Secondary metabolism > phenolics > flavonoid biosynthesis > flavones
Salvia bowleyana, MapMan bin assignment (PLAZA 5.0)

Identifier: 9.2.2.4
Parent bin: Secondary metabolism > phenolics > flavonoid biosynthesis
Child terms with annotated genes: Secondary metabolism > phenolics > flavonoid biosynthesis > flavones > type-I flavone synthase (5)

Secondary metabolism > phenolics > flavonoid biosynthesis > flavones > type-I flavone synthase (5):
- SalBow5G2642
- SalBow4G0580
- SalBow4G0449
- SalBow5G0343
- SalBow5G0775
